MapMan bin: Photosynthesis > photophosphorylation > photosystem II > PS-II complex > oxygen-evolving center (OEC) extrinsic components > component OEC23/PsbP
Species: Digitaria exilis
Database: MapMan bin assignment (PLAZA 5.0)
Identifier: 1.1.1.2.2.2
Parent bin: Photosynthesis > photophosphorylation > photosystem II > PS-II complex > oxygen-evolving center (OEC) extrinsic components

Genes assigned to this bin (2):
- Dexi4A01G0018330
- Dexi4B01G0017930
